CD276
Organism: Homo sapiens
Modification: phosphorylation
Evidence: text mining, prediction, high-throughput screens or automatic expansion of pathway diagrams; not curated as such by hand; the effect may be indirect
Protein name: CD276 antigen

Proteins and sites reported downstream:
STAT3: Tyr705 [REACH; PMID 21518725]